Prephenate biosynthesis in Cupriavidus metallidurans CH34

Class: Metabolic intermediate biosynthesis. Proteins placed by automatic annotation (unreviewed entries).

Sub-pathway: prephenate from chorismate
Step 1 of 1: chorismate mutase (EC 5.4.99.5); prephenate dehydratase (EC 4.2.1.51). Genes: pheA (Rmet_0716, Q1LQH4)
  chorismate = prephenate [RHEA:13897]
  prephenate + H(+) = 3-phenylpyruvate + CO2 + H2O [RHEA:21648]
